# Aminoacyl-tRNA biosynthesis - Thiomicrospira microaerophila
KEGG pathway tmh00970
Organism: Thiomicrospira microaerophila (Prokaryotes > Bacteria > other Gammaproteobacteria > Thiomicrospira)
Derived from the reference map by orthology, which does not show that the pathway is active here.
Class: Genetic Information Processing > Translation

[Reactions]
L-Tyrosine => L-Tyrosyl-tRNA(Tyr). ATP + L-Tyrosine + tRNA(Tyr) <=> AMP + Diphosphate + L-Tyrosyl-tRNA(Tyr) (R02918, EC 6.1.1.1). Catalysed by tyrosyl-tRNA synthetase: JX580_01120.
L-Alanine => L-Alanyl-tRNA. ATP + L-Alanine + tRNA(Ala) <=> AMP + Diphosphate + L-Alanyl-tRNA (R03038, EC 6.1.1.7). Catalysed by alanyl-tRNA synthetase: alaS (JX580_07765).
L-Arginine => L-Arginyl-tRNA(Arg). ATP + L-Arginine + tRNA(Arg) <=> AMP + Diphosphate + L-Arginyl-tRNA(Arg) (R03646, EC 6.1.1.19). Catalysed by arginyl-tRNA synthetase: JX580_10325.
L-Asparaginyl-tRNA(Asn) => L-Aspartyl-tRNA(Asn). L-Asparaginyl-tRNA(Asn) + L-Glutamate + Orthophosphate + ADP <=> L-Aspartyl-tRNA(Asn) + L-Glutamine + ATP + H2O (R04212, EC 6.3.5.6). Catalysed by aspartyl-tRNA(Asn)/glutamyl-tRNA(Gln) amidotransferase subunit A: gatA (JX580_08775); aspartyl-tRNA(Asn)/glutamyl-tRNA(Gln) amidotransferase subunit B: gatB (JX580_08770); aspartyl-tRNA(Asn)/glutamyl-tRNA(Gln) amidotransferase subunit C: gatC (JX580_08780).
L-Cysteine => L-Cysteinyl-tRNA(Cys). ATP + L-Cysteine + tRNA(Cys) <=> AMP + Diphosphate + L-Cysteinyl-tRNA(Cys) (R03650, EC 6.1.1.16). Catalysed by cysteinyl-tRNA synthetase: JX580_05320.
L-Glutamine => Glutaminyl-tRNA. ATP + L-Glutamine + tRNA(Gln) <=> AMP + Diphosphate + Glutaminyl-tRNA (R03652, EC 6.1.1.18). Catalysed by glutaminyl-tRNA synthetase: glnS (JX580_05315).
Glutaminyl-tRNA => L-Glutamyl-tRNA(Gln). Glutaminyl-tRNA + L-Glutamate + Orthophosphate + ADP <=> L-Glutamyl-tRNA(Gln) + L-Glutamine + ATP + H2O (R03905, EC 6.3.5.7). Catalysed by aspartyl-tRNA(Asn)/glutamyl-tRNA(Gln) amidotransferase subunit A: gatA; aspartyl-tRNA(Asn)/glutamyl-tRNA(Gln) amidotransferase subunit B: gatB; aspartyl-tRNA(Asn)/glutamyl-tRNA(Gln) amidotransferase subunit C: gatC.
Glycine => Glycyl-tRNA(Gly). ATP + Glycine + tRNA(Gly) <=> AMP + Diphosphate + Glycyl-tRNA(Gly) (R03654, EC 6.1.1.14). Catalysed by glycyl-tRNA synthetase alpha chain: glyQ (JX580_03145); glycyl-tRNA synthetase beta chain: JX580_03150.
L-Histidine => L-Histidyl-tRNA(His). ATP + L-Histidine + tRNA(His) <=> AMP + Diphosphate + L-Histidyl-tRNA(His) (R03655, EC 6.1.1.21). Catalysed by histidyl-tRNA synthetase: hisS (JX580_09070).
L-Isoleucine => L-Isoleucyl-tRNA(Ile). ATP + L-Isoleucine + tRNA(Ile) <=> AMP + Diphosphate + L-Isoleucyl-tRNA(Ile) (R03656, EC 6.1.1.5). Catalysed by isoleucyl-tRNA synthetase: ileS (JX580_07485).
L-Leucine => L-Leucyl-tRNA. ATP + L-Leucine + tRNA(Leu) <=> AMP + Diphosphate + L-Leucyl-tRNA (R03657, EC 6.1.1.4). Catalysed by leucyl-tRNA synthetase: JX580_04645.
L-Lysine => L-Lysyl-tRNA. ATP + L-Lysine + tRNA(Lys) <=> AMP + Diphosphate + L-Lysyl-tRNA (R03658, EC 6.1.1.6). Catalysed by lysyl-tRNA synthetase, class II: lysS (JX580_06205).
L-Methionine => L-Methionyl-tRNA. ATP + L-Methionine + tRNA(Met) <=> AMP + Diphosphate + L-Methionyl-tRNA (R03659, EC 6.1.1.10). Catalysed by methionyl-tRNA synthetase: metG (JX580_03760).
L-Methionyl-tRNA + 10-Formyltetrahydrofolate <=> Tetrahydrofolate + N-Formylmethionyl-tRNA (R03940, EC 2.1.2.9). Catalysed by methionyl-tRNA formyltransferase: fmt (JX580_10345).
L-Phenylalanine => L-Phenylalanyl-tRNA(Phe). ATP + L-Phenylalanine + tRNA(Phe) <=> AMP + Diphosphate + L-Phenylalanyl-tRNA(Phe) (R03660, EC 6.1.1.20). Catalysed by phenylalanyl-tRNA synthetase alpha chain: pheS (JX580_02730); phenylalanyl-tRNA synthetase beta chain: pheT (JX580_02735).
L-Proline => L-Prolyl-tRNA(Pro). ATP + L-Proline + tRNA(Pro) <=> AMP + Diphosphate + L-Prolyl-tRNA(Pro) (R03661, EC 6.1.1.15). Catalysed by prolyl-tRNA synthetase: JX580_03835.
L-Serine => L-Seryl-tRNA(Ser). ATP + L-Serine + tRNA(Ser) <=> AMP + Diphosphate + L-Seryl-tRNA(Ser) (R03662, EC 6.1.1.11). Catalysed by seryl-tRNA synthetase: serS (JX580_04950).
L-Threonine => L-Threonyl-tRNA(Thr). ATP + L-Threonine + tRNA(Thr) <=> AMP + Diphosphate + L-Threonyl-tRNA(Thr) (R03663, EC 6.1.1.3). Catalysed by threonyl-tRNA synthetase: thrS (JX580_02710).
L-Tryptophan => L-Tryptophanyl-tRNA(Trp). ATP + L-Tryptophan + tRNA(Trp) <=> AMP + Diphosphate + L-Tryptophanyl-tRNA(Trp) (R03664, EC 6.1.1.2). Catalysed by tryptophanyl-tRNA synthetase: trpS (JX580_03455).
L-Valine => L-Valyl-tRNA(Val). ATP + L-Valine + tRNA(Val) <=> AMP + Diphosphate + L-Valyl-tRNA(Val) (R03665, EC 6.1.1.9). Catalysed by valyl-tRNA synthetase: JX580_06460.
L-Aspartate => L-Aspartyl-tRNA(Asp). tRNA(Asp) + L-Aspartate + ATP <=> L-Aspartyl-tRNA(Asp) + Diphosphate + AMP (R05577, EC 6.1.1.12). Catalysed by aspartyl-tRNA synthetase: aspS (JX580_07185).
L-Glutamate => L-Glutamyl-tRNA(Glu). tRNA(Glu) + L-Glutamate + ATP <=> L-Glutamyl-tRNA(Glu) + Diphosphate + AMP (R05578, EC 6.1.1.17). Catalysed by glutamyl-tRNA synthetase: gltX (JX580_05390).
L-Serine => L-Seryl-tRNA(Sec). ATP + L-Serine + tRNA(Sec) <=> AMP + Diphosphate + L-Seryl-tRNA(Sec) (R08218, EC 6.1.1.11). Catalysed by seryl-tRNA synthetase: serS.

[Other genes on the map]
JX580_01130: tRNA-Ala [K14218]
JX580_01155: tRNA-Ala [K14218]
JX580_01180: tRNA-Ala [K14218]
JX580_01205: tRNA-Ala [K14218]
JX580_03860: tRNA-Ala [K14218]
JX580_05560: tRNA-Ala [K14218]
JX580_01575: tRNA-Arg [K14219]
JX580_01735: tRNA-Arg [K14219]
JX580_05620: tRNA-Arg [K14219]
JX580_06300: tRNA-Arg [K14219]
JX580_04495: tRNA-Asn [K14220]
JX580_06905: tRNA-Asp [K14221]
JX580_06915: tRNA-Asp [K14221]
JX580_06575: tRNA-Cys [K14222]
JX580_02390: tRNA-Gln [K14223]
JX580_05545: tRNA-Glu [K14224]
JX580_05555: tRNA-Glu [K14224]
JX580_05550: tRNA-Gly [K14225]
JX580_06580: tRNA-Gly [K14225]
JX580_10210: tRNA-Gly [K14225]
JX580_05625: tRNA-His [K14226]
JX580_01135: tRNA-Ile [K14227]
JX580_01160: tRNA-Ile [K14227]
JX580_01185: tRNA-Ile [K14227]
JX580_01210: tRNA-Ile [K14227]
JX580_03865: tRNA-Ile [K14227]
JX580_02900: tRNA-Leu [K14228]
JX580_03045: tRNA-Leu [K14228]
JX580_06570: tRNA-Leu [K14228]
JX580_11610: tRNA-Leu [K14228]
JX580_07120: tRNA-Lys [K14229]
JX580_02980: tRNA-Met [K14230]
JX580_08155: tRNA-Ile [K14230]
JX580_09930: tRNA-Met [K14230]
JX580_11605: tRNA-Phe [K14231]
JX580_03575: tRNA-Pro [K14232]
JX580_05615: tRNA-Pro [K14232]
JX580_02290: tRNA-Ser [K14233]
JX580_04955: tRNA-Ser [K14233]
JX580_07755: tRNA-Ser [K14233]
JX580_01230: tRNA-Thr [K14234]
JX580_10205: tRNA-Thr [K14234]
JX580_10195: tRNA-Trp [K14235]
JX580_10215: tRNA-Tyr [K14236]
JX580_03050: tRNA-Val [K14237]
JX580_06910: tRNA-Val [K14237]
JX580_06920: tRNA-Val [K14237]
